A KEGG organism pathway
Organism: Dolichospermum flos-aquae (Prokaryotes > Bacteria > Cyanobacteriota > Dolichospermum)
Derived from the reference map by orthology, which does not show that the pathway is active here.

Reactions:
1-Hydroxymethylnaphthalene => 1-Naphthaldehyde. 1-Hydroxymethylnaphthalene + NAD+ <=> 1-Naphthaldehyde + NADH + H+ (R06917, EC 1.1.1.1). Catalysed by S-(hydroxymethyl)glutathione dehydrogenase / alcohol dehydrogenase: HGD76_12720.
(2-Naphthyl)methanol => 2-Naphthaldehyde. (2-Naphthyl)methanol + NAD+ <=> 2-Naphthaldehyde + NADH + H+ (R06927, EC 1.1.1.1). Catalysed by S-(hydroxymethyl)glutathione dehydrogenase / alcohol dehydrogenase: HGD76_12720.

This pathway is Naphthalene degradation - Dolichospermum flos-aquae.
KEGG pathway dfs00626
Class: Metabolism > Xenobiotics biodegradation and metabolism
